ADP-L-glycero-beta-D-manno-heptose biosynthesis in Pseudomonas brassicacearum

Class: Nucleotide-sugar biosynthesis. Proteins placed by automatic annotation (unreviewed entries).

Sub-pathway: ADP-L-glycero-beta-D-manno-heptose from D-glycero-beta-D-manno-heptose 7-phosphate
Step 1 of 4: D-glycero-beta-D-manno-heptose-7-phosphate kinase (EC 2.7.1.167); D-glycero-beta-D-manno-heptose 1-phosphate adenylyltransferase (EC 2.7.7.70). Genes: hldE (BK660_24060, A0A423HXD0)
  D-glycero-beta-D-manno-heptose 7-phosphate + ATP = D-glycero-beta-D-manno-heptose 1,7-bisphosphate + ADP + H(+) [RHEA:27473]
  D-glycero-beta-D-manno-heptose 1-phosphate + ATP + H(+) = ADP-D-glycero-beta-D-manno-heptose + diphosphate [RHEA:27465]
Step 3 of 4: D-glycero-beta-D-manno-heptose 1-phosphate adenylyltransferase (EC 2.7.7.70); D-glycero-beta-D-manno-heptose-7-phosphate kinase (EC 2.7.1.167). Genes: hldE (BK659_03825, A0A423HBQ1)
  D-glycero-beta-D-manno-heptose 1-phosphate + ATP + H(+) = ADP-D-glycero-beta-D-manno-heptose + diphosphate [RHEA:27465]
  D-glycero-beta-D-manno-heptose 7-phosphate + ATP = D-glycero-beta-D-manno-heptose 1,7-bisphosphate + ADP + H(+) [RHEA:27473]
